L-lysine biosynthesis via AAA pathway in Psychroserpens burtonensis

Class: Amino-acid biosynthesis. Proteins placed by automatic annotation (unreviewed entries).

Sub-pathway: L-lysine from L-alpha-aminoadipate (fungal route)
Step 3 of 3: saccharopine dehydrogenase (NAD(+), L-lysine-forming) (EC 1.5.1.7). Genes: ES692_15905 (A0A5C7B4B0)
  L-saccharopine + NAD(+) + H2O = L-lysine + 2-oxoglutarate + NADH + H(+) [RHEA:12440]
